Organism: Listeria monocytogenes 10403S
Source: 10403s_RastCyc 1.0.2.1
This pathway was predicted computationally in this organism.

Reactions in order:
1. UDP-N-acetyl-α-D-glucosamine + phosphoenolpyruvate => UDP-N-acetylglucosamine-enolpyruvate + phosphate (EC 2.5.1.7)
   enzyme: UDP-N-acetylglucosamine 1-carboxyvinyltransferase (EC 2.5.1.7), encoded by LMRG_01722, LMRG_01695
2. H+ + NADPH + UDP-N-acetylglucosamine-enolpyruvate => NADP+ + UDP-N-acetylmuramate (EC 1.1.1.158)
   enzyme: UDP-N-acetylenolpyruvoylglucosamine reductase (EC 1.1.1.158), encoded by LMRG_00872
3. L-alanine + UDP-N-acetylmuramate + ATP => H+ + UDP-N-acetylmuramyl-L-Ala + phosphate + ADP (EC 6.3.2.8)
   enzyme: UDP-N-acetylmuramate--alanine ligase (EC 6.3.2.8), encoded by LMRG_01361
4. L-glutamate => D-glutamate (EC 5.1.1.3)
   enzyme: Glutamate racemase (EC 5.1.1.3), encoded by LMRG_00683
5. UDP-N-acetylmuramyl-L-Ala + D-glutamate + ATP => H+ + UDP-N-acetylmuramoyl-L-alanyl-D-glutamate + phosphate + ADP (EC 6.3.2.9)
   enzyme: UDP-N-acetylmuramoylalanine--D-glutamate ligase (EC 6.3.2.9), encoded by LMRG_01185
   follows step 3
6. UDP-N-acetylmuramoyl-L-alanyl-D-glutamate + L-lysine + ATP => H+ + phosphate + UDP-N-acetylmuramoyl-L-alanyl-γ-D-glutamyl-L-lysine + ADP (EC 6.3.2.7)
   enzyme: UDP-N-acetylmuramoyl-L-alanyl-D-glutamate--L-lysine ligase, encoded by LMRG_01187
7. 2 D-alanine + ATP => H+ + D-alanyl-D-alanine + phosphate + ADP (EC 6.3.2.4)
   enzyme: D-alanine--D-alanine ligase (EC 6.3.2.4), encoded by LMRG_02278
8. D-alanyl-D-alanine + UDP-N-acetylmuramoyl-L-alanyl-γ-D-glutamyl-L-lysine + ATP => H+ + UDP-N-acetylmuramoyl-L-alanyl-γ-D-glutamyl-L-lysyl-D-alanyl-D-alanine + phosphate + ADP (EC 6.3.2.10)
   enzyme: UDP-N-acetylmuramoylalanyl-D-glutamyl-2,6- diaminopimelate--D-alanyl-D-alanine ligase (EC 6.3.2.10), encoded by LMRG_02279
   follows step 6
9. UDP-N-acetylmuramoyl-L-alanyl-γ-D-glutamyl-L-lysyl-D-alanyl-D-alanine + H2O => UDP-N-acetylmuramoyl-L-alanyl-γ-D-glutamyl-L-lysyl-D-alanine + D-alanine (EC 3.4.17.14)
   no enzyme is linked to this step in the database
10. UDP-N-acetylmuramoyl-L-alanyl-γ-D-glutamyl-L-lysyl-D-alanine + di-trans,octa-cis-undecaprenyl phosphate => N-acetylmuramoyl-L-alanyl-γ-D-glutamyl-L-lysyl- D-alanyl-diphosphoundecaprenol + uridine-5'-phosphate (EC 2.7.8.13)
   no enzyme is linked to this step in the database
11. N-acetylmuramoyl-L-alanyl-γ-D-glutamyl-L-lysyl- D-alanyl-diphosphoundecaprenol + UDP-N-acetyl-α-D-glucosamine => H+ + N-acetylmuramoyl-L-alanyl-D-glutamyl-L-lysyl-D-alanine-diphosphoundecaprenyl-N-acetylglucosamine + UDP (EC 2.4.1.227)
   no enzyme is linked to this step in the database
12. H+ + N-acetylmuramoyl-L-alanyl-D-glutamyl-L-lysyl-D-alanine-diphosphoundecaprenyl-N-acetylglucosamine + ammonia => N-acetylmuramoyl-L-alanyl-D-isoglutaminyl-L-lysyl-D-alanyl-diphosphoundecaprenyl-N-acetylglucosamine + H2O
   no enzyme is linked to this step in the database
13. N-acetylmuramoyl-L-alanyl-D-isoglutaminyl-L-lysyl-D-alanyl-diphosphoundecaprenyl-N-acetylglucosamine + D-aspartate + ATP => H+ + N-acetylmuramoyl-L-alanyl-D-isoglutaminyl-N-(β-D-asparatyl)-L-lysyl-D-alanine-diphosphoundecaprenyl-N-acetylglucosamine + ADP + phosphate (EC 6.3.1.12)
   no enzyme is linked to this step in the database
14. N-acetylmuramoyl-L-alanyl-D-isoglutaminyl-N-(β-D-asparatyl)-L-lysyl-D-alanine-diphosphoundecaprenyl-N-acetylglucosamine + ammonium => N-acetylmuramoyl-L-alanyl-D-isoglutaminyl-N-(β-D-asparaginyl)-L-lysyl-D-alanine-diphosphoundecaprenyl-N-acetylglucosamine + H2O
   no enzyme is linked to this step in the database
15. 2 N-acetylmuramoyl-L-alanyl-D-isoglutaminyl-N-(β-D-asparaginyl)-L-lysyl-D-alanine-diphosphoundecaprenyl-N-acetylglucosamine => H+ + a peptidoglycan dimer (tetrapeptide) + di-trans,octa-cis-undecaprenyl diphosphate (EC 2.4.1.129)
   no enzyme is linked to this step in the database
16. 2 peptidoglycan dimer (tetrapeptide) + 3 H2O => H+ + a peptidoglycan tetramer with L,D cross-links (L-lys-D-Asn-L-Lys) + di-trans,octa-cis-undecaprenyl diphosphate + 4 D-alanine (EC 3.4.16)
   no enzyme is linked to this step in the database
17. a peptidoglycan + N-acetylmuramoyl-L-alanyl-D-glutamyl-L-lysyl-D-alanyl-D-alanine-diphosphoundecaprenyl-N-acetylglucosamine => di-trans,octa-cis-undecaprenyl diphosphate + a peptidoglycan (EC 2.4.1.129)
   enzyme: Multimodular transpeptidase-transglycosylase (EC 2.4.1.129) (EC 3.4.-.-) / Penicillin-binding protein 1A/1B (PBP1), encoded by LMRG_01039
   enzyme: Multimodular transpeptidase-transglycosylase (EC 2.4.1.129) (EC 3.4.-.-), encoded by LMRG_01603
   enzyme: Cell division protein FtsI [Peptidoglycan synthetase] (EC 2.4.1.129) / Transpeptidase, Penicillin binding protein transpeptidase domain, encoded by LMRG_00890
   enzyme: Cell division protein FtsI [Peptidoglycan synthetase] (EC 2.4.1.129), encoded by LMRG_00133

Genes (13): LMRG_01722, LMRG_01695, LMRG_00872, LMRG_01361, LMRG_00683, LMRG_01185, LMRG_01187, LMRG_02278, LMRG_02279, LMRG_01039, LMRG_01603, LMRG_00890, LMRG_00133

Pathway name: peptidoglycan biosynthesis V (β-lactam resistance)

Identifier: PWY-6470
Synonyms: penicillin resistance; β-lactam resistance
Pathway class: Peptidoglycan Biosynthesis; Antibiotic Resistance
Sub-pathways: UDP-N-acetylmuramoyl-pentapeptide biosynthesis II (lysine-containing)
Linked pathways: D-alanine -> alanine biosynthesis I; L-glutamate -> ammonia assimilation cycle III; L-alanine -> alanine biosynthesis I; UDP-N-acetyl-α-D-glucosamine -> UDP-N-acetyl-D-glucosamine biosynthesis I
Evidence: computational
